Type IV secretion system in Rugosibacter aromaticivorans Ca6

Genome GCF_000934545.1 (Betaproteobacteria); 13 of 18 orthologous groups present.

- VirB2, Type IV secretion/DNA transfer system pilin VirB2/TrbC (COG3838): PG1C_RS02850 (WP_202635924.1, 110 aa), PG1C_RS09575 (WP_202634575.1, 105 aa)
- VirB3, Type IV secretion system core protein VirB3 (COG3702): PG1C_RS09580 (WP_202634576.1, 93 aa)
- VirB4, Type IV secretion system ATPase VirB4 (COG3451): PG1C_RS02840 (WP_202635922.1, 812 aa), PG1C_RS05210 (WP_202636341.1, 857 aa), PG1C_RS09585 (WP_202634577.1, 800 aa)
- VirB6, Type IV secretion/DNA transfer system core protein VirB6, VirB6//TrbL family (COG3704): PG1C_RS09600 (WP_202634580.1, 295 aa)
- VirB8, Type IV secretion/DNA transfer system core protein VirB8 (COG3736): PG1C_RS09605 (WP_202634581.1, 243 aa)
- VirB9, Type IV secretion/DNA transfer system protein VirB9/TraO/TrbG/CagX (COG3504): PG1C_RS02815 (WP_202635917.1, 337 aa), PG1C_RS09610 (WP_202634582.1, 262 aa)
- VirB10, Type IV secretion/DNA transfer system protein VirB10/TraF (COG2948): PG1C_RS02810 (WP_202635916.1, 420 aa), PG1C_RS09615 (WP_202634583.1, 420 aa)
- VirD2, Type IV secretion/DNA transfer system DNA endonuclease (relaxase) VirD2 (COG3843): PG1C_RS02910 (WP_202635935.1, 646 aa)
- VirD4, Type IV secretion/DNA transfer system ATPase VirD4/TraG/TraD (COG3505): PG1C_RS02865 (WP_202635927.1, 664 aa), PG1C_RS05135 (WP_284431794.1, 605 aa), PG1C_RS09630 (WP_202634586.1, 503 aa)
- TraF, Type IV secretion/DNA transfer system protease TraF (COG4959): PG1C_RS02915 (WP_202635936.1, 174 aa), PG1C_RS05275 (WP_202636353.1, 160 aa)
- TrbD, Type IV secretion/DNA transfer system protein TrbD, VirB3/TrbD family (COG5268): PG1C_RS02845 (WP_202635923.1, 90 aa)
- TrbF, Type IV secretion/DNA transfer system protein TrbF, VirB8/TrbF family (COG3701): PG1C_RS02820 (WP_202635918.1, 235 aa)
- TrbL, Type IV secretion/DNA transfer system protein TrbL, VirB6//TrbL family (COG3846): PG1C_RS02825 (WP_202635919.1, 456 aa)
Not found in this genome: VirB1 (COG6031), VirB5 (COG6032), VirB7 (COG6033), VirB11 (COG0630), VirJ (COG3946)
